Lipoprotein biosynthesis (signal peptide cleavage) in Phytopseudomonas daroniae

Class: Protein modification. Proteins placed by automatic annotation (unreviewed entries).

Other members. Genes: lspA (DNK06_11445, A0A4Q9QM04)
